Organism: Marinobacter similis. Proteins placed by automatic annotation (unreviewed entries).

Sub-pathway: glutathione from L-cysteine and L-glutamate
Step 2 of 2: glutathione synthase (EC 6.3.2.3). Genes: gshB (AU14_15765, W5YJW3)
  gamma-L-glutamyl-L-cysteine + glycine + ATP = glutathione + ADP + phosphate + H(+) [RHEA:13557]

Pathway: glutathione biosynthesis (sulfur metabolism) in Marinobacter similis.
